AMP biosynthesis via de novo pathway in Porphyromonas loveana

Class: Purine metabolism. Proteins placed by automatic annotation (unreviewed entries).

Sub-pathway: AMP from IMP
Step 1 of 2: adenylosuccinate synthase (EC 6.3.4.4). Genes: purA (C7382_10283, A0A2U1FPF4)
  IMP + L-aspartate + GTP = N(6)-(1,2-dicarboxyethyl)-AMP + GDP + phosphate + 2 H(+) [RHEA:15753]
Step 2 of 2: adenylosuccinate lyase (EC 4.3.2.2). Genes: C7382_102134 (A0A2U1FPU6)
  N(6)-(1,2-dicarboxyethyl)-AMP = fumarate + AMP [RHEA:16853]
  (2S)-2-[5-amino-1-(5-phospho-beta-D-ribosyl)imidazole-4-carboxamido]succinate = 5-amino-1-(5-phospho-beta-D-ribosyl)imidazole-4-carboxamide + fumarate [RHEA:23920]
